A KEGG organism pathway
Organism: Pseudomonas piscis (Prokaryotes > Bacteria > other Gammaproteobacteria > Pseudomonas)
Derived from the reference map by orthology, which does not show that the pathway is active here.

## Reaction sequence 1
1) D-Glucose 1-phosphate => dTDP-glucose. dTTP + D-Glucose 1-phosphate <=> Diphosphate + dTDP-glucose (R02328, EC 2.7.7.24). Catalysed by glucose-1-phosphate thymidylyltransferase: rfbA (QL104_01570).
2) dTDP-glucose => dTDP-4-oxo-6-deoxy-D-glucose. dTDP-glucose <=> dTDP-4-oxo-6-deoxy-D-glucose + H2O (R06513, EC 4.2.1.46). Catalysed by dTDP-glucose 4,6-dehydratase: rfbB (QL104_01575).
3) dTDP-4-oxo-6-deoxy-D-glucose <=> dTDP-4-dehydro-beta-L-rhamnose (R06514, EC 5.1.3.13). Catalysed by dTDP-4-dehydrorhamnose 3,5-epimerase: rfbC (QL104_08460), rfbC (QL104_01565).
4) dTDP-4-dehydro-beta-L-rhamnose => dTDP-L-rhamnose. dTDP-L-rhamnose + NADP+ <=> dTDP-4-dehydro-beta-L-rhamnose + NADPH + H+ (R02777, EC 1.1.1.133). Catalysed by dTDP-4-dehydrorhamnose reductase: QL104_28030, rfbD (QL104_01560).

## Reaction sequence 2
1) UDP-N-acetyl-alpha-D-glucosamine => UDP-N-acetyl-2-amino-2-deoxy-D-glucuronate. UDP-N-acetyl-alpha-D-glucosamine + 2 NAD+ + H2O <=> UDP-N-acetyl-2-amino-2-deoxy-D-glucuronate + 2 NADH + 2 H+ (R00421, EC 1.1.1.136). Catalysed by UDP-N-acetyl-D-glucosamine/UDP-N-acetyl-D-galactosamine dehydrogenase: QL104_22330.
2) UDP-N-acetyl-2-amino-2-deoxy-D-glucuronate <=> UDP-N-acetyl-D-galactosaminuronic acid (R08706, EC 5.1.3.45). Catalysed by UDP-N-acetylglucosamine/UDP-N-acetyl-alpha-D-glucosaminouronate 4-epimerase: QL104_22335.
3) From the substrate of step 1: UDP-N-acetyl-alpha-D-glucosamine <=> UDP-N-acetyl-D-galactosamine (R00418, EC 5.1.3.7). Catalysed by UDP-N-acetylglucosamine/UDP-N-acetyl-alpha-D-glucosaminouronate 4-epimerase: QL104_22335.
4) UDP-N-acetyl-D-galactosamine => UDP-N-acetyl-D-galactosaminuronic acid. UDP-N-acetyl-D-galactosamine + 2 NAD+ + H2O <=> UDP-N-acetyl-D-galactosaminuronic acid + 2 NADH + 2 H+ (R06894, EC 1.1.1.-). Catalysed by UDP-N-acetyl-D-glucosamine/UDP-N-acetyl-D-galactosamine dehydrogenase: QL104_22330.

## Reaction sequence 3
1) GDP-mannose => GDP-4-dehydro-6-deoxy-D-mannose. GDP-mannose <=> GDP-4-dehydro-6-deoxy-D-mannose + H2O (R00888, EC 4.2.1.47). Catalysed by GDPmannose 4,6-dehydratase: gmd (QL104_10130).
2) GDP-4-dehydro-6-deoxy-D-mannose => GDP-6-deoxy-D-mannose. GDP-6-deoxy-D-mannose + NAD+ <=> GDP-4-dehydro-6-deoxy-D-mannose + NADH + H+ (R03397, EC 1.1.1.281). Catalysed by GDP-4-dehydro-6-deoxy-D-mannose reductase: QL104_10135. Alternatively: GDP-6-deoxy-D-mannose + NADP+ <=> GDP-4-dehydro-6-deoxy-D-mannose + NADPH + H+ (R03399, EC 1.1.1.281). Catalysed by GDP-4-dehydro-6-deoxy-D-mannose reductase: QL104_10135.

## Reaction sequence 4 (genes listed for only part of it)
1) D-Glucose 1-phosphate <=> CDP-glucose. CTP + D-Glucose 1-phosphate <=> Diphosphate + CDP-glucose (R00956, EC 2.7.7.33). Catalysed by glucose-1-phosphate cytidylyltransferase: rfbF (QL104_08450).
2) CDP-glucose => CDP-4-dehydro-6-deoxy-D-glucose. CDP-glucose <=> CDP-4-dehydro-6-deoxy-D-glucose + H2O (R02426, EC 4.2.1.45). Catalysed by CDP-glucose 4,6-dehydratase: rfbG (QL104_08455).
3) CDP-4-dehydro-6-deoxy-D-glucose => CDP-4-dehydro-3,6-dideoxy-D-glucose. CDP-4-dehydro-3,6-dideoxy-D-glucose + NAD+ + H2O <=> CDP-4-dehydro-6-deoxy-D-glucose + NADH + H+ (R03391, EC 1.17.1.1). Catalysed by CDP-4-dehydro-6-deoxyglucose reductase, E3: QL104_30240. Alternatively: CDP-4-dehydro-3,6-dideoxy-D-glucose + NADP+ + H2O <=> CDP-4-dehydro-6-deoxy-D-glucose + NADPH + H+ (R03392, EC 1.17.1.1). Catalysed by CDP-4-dehydro-6-deoxyglucose reductase, E3: QL104_30240.
4) CDP-4-dehydro-3,6-dideoxy-D-glucose => CDP-abequose. Reaction R08711. No gene is listed for this step.

## Further reactions
- UDP-N-acetyl-alpha-D-glucosamine => UDP-2-acetamido-2,6-dideoxy-beta-L-arabino-hexos-4-ulose. UDP-N-acetyl-alpha-D-glucosamine <=> UDP-2-acetamido-2,6-dideoxy-beta-L-arabino-hexos-4-ulose + H2O (R09697, EC 4.2.1.115). Catalysed by UDP-N-acetylglucosamine 4,6-dehydratase: pseB (QL104_08490).
- UDP-N-acetyl-alpha-D-glucosamine => UDP-2-acetamido-4-dehydro-2,6-dideoxyglucose. UDP-N-acetyl-alpha-D-glucosamine <=> UDP-2-acetamido-4-dehydro-2,6-dideoxyglucose + H2O (R10266, EC 4.2.1.135). Catalysed by UDP-N-acetylglucosamine 4,6-dehydratase: QL104_22295.
- UDP-glucose => UDP-glucuronate. UDP-glucose + H2O + 2 NAD+ <=> UDP-glucuronate + 2 NADH + 2 H+ (R00286, EC 1.1.1.22). Catalysed by UDPglucose 6-dehydrogenase: QL104_16075, QL104_16185.
- Pseudaminic acid => CMP-pseudaminic acid. Pseudaminic acid + CTP <=> CMP-pseudaminic acid + Diphosphate (R09843, EC 2.7.7.81). Catalysed by pseudaminic acid cytidylyltransferase: pseF (QL104_08500).
- UDP-N-acetyl-alpha-D-glucosamine <=> UDP-N-acetyl-D-mannosamine (R00420, EC 5.1.3.14). Catalysed by UDP-N-acetylglucosamine 2-epimerase (non-hydrolysing): wecB (QL104_19070).
- D-Mannose 1-phosphate <=> GDP-mannose. GTP + D-Mannose 1-phosphate <=> Diphosphate + GDP-mannose (R00885, EC 2.7.7.13). Catalysed by mannose-1-phosphate guanylyltransferase / mannose-6-phosphate isomerase: QL104_05120, QL104_10105, QL104_21790.
- D-Glucose 1-phosphate <=> UDP-glucose. UTP + D-Glucose 1-phosphate <=> Diphosphate + UDP-glucose (R00289, EC 2.7.7.9). Catalysed by UTP--glucose-1-phosphate uridylyltransferase: galU (QL104_18060).
- N-Acetyl-alpha-D-glucosamine 1-phosphate => UDP-N-acetyl-alpha-D-glucosamine. UTP + N-Acetyl-alpha-D-glucosamine 1-phosphate <=> Diphosphate + UDP-N-acetyl-alpha-D-glucosamine (R00416, EC 2.7.7.23). Catalysed by bifunctional UDP-N-acetylglucosamine pyrophosphorylase / glucosamine-1-phosphate N-acetyltransferase: glmU (QL104_31455).

## Other genes on the map
- QL104_28025: NAD-dependent epimerase/dehydratase family protein [K01784; EC 5.1.3.2]
- QL104_16190: NAD-dependent epimerase [K08679; EC 5.1.3.6]

Name of this pathway: O-Antigen nucleotide sugar biosynthesis - Pseudomonas piscis
KEGG pathway ppii00541
Class: Metabolism > Glycan biosynthesis and metabolism

## Modules complete in this genome
- CMP-KDO biosynthesis, ribulose-5P => CMP-KDO (M00063)
- Und-P-alpha-L-Ara4N biosynthesis, UDP-Glc => UDP-L-Ara4FN => Und-P-alpha-L-Ara4N (M00761)
- dTDP-L-Rha biosynthesis, Glc-1P => dTDP-L-Rha (M00793)
- UDP-GalNAcA biosynthesis, UDP-GlcNAc => UDP-GalNAcA (M01036)
- GDP-D-Rha biosynthesis, GDP-Man => GDP-D-Rha (M01018)
